HMGN1: predicted functional interactions
Reactome functional interaction network. Organism: Homo sapiens.

- HMGN1 has a predicted functional interaction (classifier score) with BRD4 (0.89), EP300 (0.89), FOXA1 (0.89), H3C1 (0.90), HMGN2 (0.97), MACROH2A1 (0.88), NFE2 (0.89), PLAGL2 (0.89), SMARCB1 (0.89), XPC (0.88).